# Protein modification > phosphorylation > CMGC protein kinase superfamily > CK-II protein kinase heterodimer > catalytic subunit alpha

Organism: Daucus carota
Source: MapMan bin assignment (PLAZA 5.0)

Genes assigned to this bin (3):
- DCAR_010840
- DCAR_021470
- DCAR_025788

Identifier: 18.4.3.9.1
Parent bin: Protein modification > phosphorylation > CMGC protein kinase superfamily > CK-II protein kinase heterodimer
